L-histidine degradation into L-glutamate in Bdellovibrio bacteriovorus

Class: Amino-acid degradation. Proteins placed by automatic annotation (unreviewed entries).

Sub-pathway: N-formimidoyl-L-glutamate from L-histidine
Step 1 of 3: histidine ammonia-lyase (EC 4.3.1.3). Genes: AZI86_00800 (A0A150WMM8)
  L-histidine = trans-urocanate + NH4(+) [RHEA:21232]
Step 2 of 3: urocanate hydratase (EC 4.2.1.49). Genes: hutU (AZI86_00795, A0A150WMW7)
  4-imidazolone-5-propanoate = trans-urocanate + H2O [RHEA:13101]
Step 3 of 3: imidazolonepropionase (EC 3.5.2.7). Genes: hutI (AZI86_00710, A0A150WME2)
  4-imidazolone-5-propanoate + H2O = N-formimidoyl-L-glutamate [RHEA:23660]
